Organism: Buceros rhinoceros silvestris. Proteins placed by automatic annotation (unreviewed entries).

Member: [acyl-carrier-protein] S-malonyltransferase (EC 2.3.1.39). Genes: N320_08703 (A0A091GXH2), N320_02966 (A0A091HGB2)
  holo-[ACP] + malonyl-CoA = malonyl-[ACP] + CoA [RHEA:41792]
Member: very-long-chain (3R)-3-hydroxyacyl-CoA dehydratase (EC 4.2.1.134). Genes: N320_08596 (A0A091GPV9), N320_02198 (A0A091GQK0), N320_03986 (A0A091H0I7), N320_01725 (A0A091HAV0)
  a very-long-chain (3R)-3-hydroxyacyl-CoA = a very-long-chain (2E)-enoyl-CoA + H2O [RHEA:45812]
  (3R)-hydroxyhexadecanoyl-CoA = (2E)-hexadecenoyl-CoA + H2O [RHEA:39159]

Pathway: fatty acid biosynthesis (lipid metabolism) in Buceros rhinoceros silvestris.
